FMN biosynthesis in Actinacidiphila paucisporea

Class: Cofactor biosynthesis. Proteins placed by automatic annotation (unreviewed entries).

Sub-pathway: FMN from riboflavin (ATP route)
Step 1 of 1: riboflavin kinase (EC 2.7.1.26); FAD synthase (EC 2.7.7.2). Genes: SAMN05216499_11333 (A0A1M7KMN6)
  riboflavin + ATP = FMN + ADP + H(+) [RHEA:14357]
  FMN + ATP + H(+) = FAD + diphosphate [RHEA:17237]
